Gut microbiome atlas model msp_0739c: Riboflavin metabolism
Organism: Prevotella timonensis (metagenomic species pangenome msp_0739c)
11 reactions.
The model file names no subsystems; reactions are grouped by the subsystem or pathway that their identifiers have in BiGG, VMH, KEGG or MetaCyc, so a group may be only a fragment of its pathway.

1. GTP 7,8-8,9-dihydrolase (pyrophosphate-forming), EC 3.5.4.25
   3 H2O + GTP -> PPi + Formate + H+ + 2,5-Diamino-6-(5'-phosphoribosylamino)-4-pyrimidineone  (cytosol)

2. 2,5-Diamino-6-hydroxy-4-(5-phosphoribosylamino)-pyrimidine, EC 3.5.4.26
   H2O + H+ + 2,5-Diamino-6-(5'-phosphoribosylamino)-4-pyrimidineone -> NH3 + 5-Amino-6--5-phosphoribosylaminouracil  (cytosol)

3. 5-amino-6-(5-phosphoribitylamino)uracil:NADP+ 1'-oxidoreductase, EC 1.1.1.193
   NADPH + H+ + 5-Amino-6--5-phosphoribosylaminouracil -> NADP + 5-Amino-6--5-phosphoribitylaminouracil  (cytosol)

4. pyrimidine phosphatase, EC 3.1.3.-
   H2O + 5-Amino-6--5-phosphoribitylaminouracil -> Phosphate + H+ + 4--1-D-Ribitylamino-5-aminouracil  (cytosol)

5. 6,7-Dimethyl-8-(1-D-ribityl)lumazine:6,7-dimethyl-8-(1-D-ribityl), EC 2.5.1.9
   4--1-D-Ribitylamino-5-aminouracil + 3-4-dihydroxy-2-butanone4-phosphate <-> 2 H2O + Phosphate + H+ + 6-7-Dimethyl-8--1-D-ribityllumazine  (cytosol)

6. 6,7-Dimethyl-8-(1-D-ribityl)lumazine:6,7-dimethyl-8-(1-D-ribityl), EC 2.5.1.9
   2 6-7-Dimethyl-8--1-D-ribityllumazine -> Riboflavin + 4--1-D-Ribitylamino-5-aminouracil  (cytosol)

7. ATP:riboflavin 5'-phosphotransferase, EC 2.7.1.26
   ATP + Riboflavin -> ADP + FMN  (cytosol)

8. FAD nucleotidohydrolase, EC 3.6.1.9, 3.6.1.18
   AMP + FMN -> H2O + FAD  (cytosol)

9. ATP:FMN adenylyltransferase, EC 2.7.7.2
   ATP + FMN -> PPi + FAD  (cytosol)

10. Riboflavin-5-phosphate phosphohydrolase (acid optimum), EC 3.1.3.2
   H2O + FMN -> Phosphate + H+ + Riboflavin  (cytosol)

11. 3,4-Dihydroxy-2-butanone 4-phosphate synthase, EC 4.1.99.12
   D-Ribulose5-phosphate -> Formate + H+ + 3-4-dihydroxy-2-butanone4-phosphate  (cytosol)